Organism: Triticum dicoccoides
Source: MapMan bin assignment (PLAZA 5.0)

Catalytic subunit REV3 (2):
TRIDC2AG014110, TRIDC2BG017080

Processivity subunit REV7 (1):
LOC119329228

MapMan bin: DNA damage response > DNA repair polymerase activities > DNA polymerase zeta heterodimer
Identifier: 14.2.6
Parent bin: DNA damage response > DNA repair polymerase activities
Child terms with annotated genes: DNA damage response > DNA repair polymerase activities > DNA polymerase zeta heterodimer > catalytic subunit REV3 (2); DNA damage response > DNA repair polymerase activities > DNA polymerase zeta heterodimer > processivity subunit REV7 (1)
